# Ribosome biogenesis in eukaryotes - Acidianus sulfidivorans
KEGG pathway asul03008
Organism: Acidianus sulfidivorans (Prokaryotes > Archaea > Thermoproteota > Acidianus)
The steps and any description are KEGG's general ones. This genome's genes are matched to them by orthology.
Only part of this genome's gene assignments is listed here.
Class: Genetic Information Processing > Translation

[Genes]
  DFR86_03240: serine protein kinase RIO [K07178; EC 2.7.11.1]
  DFR86_08960: RNA-protein complex protein Nop10 [K11130]
  DFR86_07700: AAA family ATPase [K18532; EC 2.7.4.3]
